Heme A biosynthesis in Neobacillus bataviensis

Class: Porphyrin-containing compound metabolism. Proteins placed by automatic annotation (unreviewed entries).

Sub-pathway: heme A from heme O
Step 1 of 1: heme a synthase (EC 1.17.99.9). Genes: ctaA (FB550_101997, A0A561E016)
  Fe(II)-heme o + 2 A + H2O = Fe(II)-heme a + 2 AH2 [RHEA:63388]
